AMP biosynthesis via salvage pathway in Vagococcus fluvialis bH819

Class: Purine metabolism. Proteins placed by automatic annotation (unreviewed entries).

Sub-pathway: AMP from ADP
Step 1 of 1: adenylate kinase (EC 2.7.4.3). Genes: adk (FM121_02115, A0A1X6WKT2)
  AMP + ATP = 2 ADP [RHEA:12973]

Sub-pathway: AMP from adenine
Step 1 of 1: adenine phosphoribosyltransferase (EC 2.4.2.7). Genes: apt (FM121_07730, A0A1X6WNZ0)
  AMP + diphosphate = 5-phospho-alpha-D-ribose 1-diphosphate + adenine [RHEA:16609]
